Organism: Ignavibacterium album JCM 16511. Proteins placed by automatic annotation (unreviewed entries).

Sub-pathway: D-glyceraldehyde 3-phosphate and acetaldehyde from 2-deoxy-alpha-D-ribose 1-phosphate
Step 2 of 2: deoxyribose-phosphate aldolase (EC 4.1.2.4). Genes: deoC (IALB_1807, I0AKK7)
  2-deoxy-D-ribose 5-phosphate = D-glyceraldehyde 3-phosphate + acetaldehyde [RHEA:12821]

Pathway: 2-deoxy-D-ribose 1-phosphate degradation (carbohydrate degradation) in Ignavibacterium album JCM 16511.
